# Fatty acid biosynthesis - Tepidibacter hydrothermalis
KEGG pathway thyr00061
Organism: Tepidibacter hydrothermalis (Prokaryotes > Bacteria > Clostridia > Tepidibacter)
The steps and any description are KEGG's general ones. This genome's genes are matched to them by orthology.
Class: Metabolism > Lipid metabolism

[Fatty acid biosynthesis, elongation (module M00083, complete in this genome)]
Step 1: Acetyl-[acyl-carrier protein] + Malonyl-[acyl-carrier protein] => Acetoacetyl-[acp]. Acetyl-[acyl-carrier protein] + Malonyl-[acyl-carrier protein] <=> Acetoacetyl-[acp] + CO2 + Acyl-carrier protein (R04355, EC 2.3.1.179). Catalysed by 3-oxoacyl-[acyl-carrier-protein] synthase II: fabF (P4S50_11780).
Step 2: Acetoacetyl-[acp] <=> (3R)-3-Hydroxybutanoyl-[acyl-carrier protein]. (3R)-3-Hydroxybutanoyl-[acyl-carrier protein] + NADP+ <=> Acetoacetyl-[acp] + NADPH + H+ (R04533, EC 1.1.1.100). Catalysed by 3-oxoacyl-[acyl-carrier protein] reductase: fabG (P4S50_11790).
Step 3: (3R)-3-Hydroxybutanoyl-[acyl-carrier protein] <=> But-2-enoyl-[acyl-carrier protein]. (3R)-3-Hydroxybutanoyl-[acyl-carrier protein] <=> But-2-enoyl-[acyl-carrier protein] + H2O (R04428, EC 4.2.1.59). Catalysed by 3-hydroxyacyl-[acyl-carrier-protein] dehydratase: fabZ (P4S50_17015).
Step 4: But-2-enoyl-[acyl-carrier protein] <=> Butyryl-[acp]. Butyryl-[acp] + NAD+ <=> But-2-enoyl-[acyl-carrier protein] + NADH + H+ (R04429, EC 1.3.1.9). Catalysed by enoyl-[acyl-carrier protein] reductase II: fabK (P4S50_11800).
Step 5: Butyryl-[acp] + Malonyl-[acyl-carrier protein] => 3-Oxohexanoyl-[acp]. Butyryl-[acp] + Malonyl-[acyl-carrier protein] <=> 3-Oxohexanoyl-[acp] + CO2 + Acyl-carrier protein (R04952, EC 2.3.1.179). Catalysed by 3-oxoacyl-[acyl-carrier-protein] synthase II: fabF.
Step 6: 3-Oxohexanoyl-[acp] <=> (3R)-3-Hydroxyhexanoyl-[acyl-carrier protein]. (3R)-3-Hydroxyhexanoyl-[acyl-carrier protein] + NADP+ <=> 3-Oxohexanoyl-[acp] + NADPH + H+ (R04953, EC 1.1.1.100). Catalysed by 3-oxoacyl-[acyl-carrier protein] reductase: fabG.
Step 7: (3R)-3-Hydroxyhexanoyl-[acyl-carrier protein] <=> trans-Hex-2-enoyl-[acp]. (3R)-3-Hydroxyhexanoyl-[acyl-carrier protein] <=> trans-Hex-2-enoyl-[acp] + H2O (R04954, EC 4.2.1.59). Catalysed by 3-hydroxyacyl-[acyl-carrier-protein] dehydratase: fabZ.
Step 8: trans-Hex-2-enoyl-[acp] <=> Hexanoyl-[acp]. Hexanoyl-[acp] + NAD+ <=> trans-Hex-2-enoyl-[acp] + NADH + H+ (R04955, EC 1.3.1.9). Catalysed by enoyl-[acyl-carrier protein] reductase II: fabK.
Step 9: Hexanoyl-[acp] + Malonyl-[acyl-carrier protein] => 3-Oxooctanoyl-[acp]. Hexanoyl-[acp] + Malonyl-[acyl-carrier protein] <=> 3-Oxooctanoyl-[acp] + CO2 + Acyl-carrier protein (R04957, EC 2.3.1.179). Catalysed by 3-oxoacyl-[acyl-carrier-protein] synthase II: fabF.
Step 10: 3-Oxooctanoyl-[acp] <=> (3R)-3-Hydroxyoctanoyl-[acyl-carrier protein]. (3R)-3-Hydroxyoctanoyl-[acyl-carrier protein] + NADP+ <=> 3-Oxooctanoyl-[acp] + NADPH + H+ (R04536, EC 1.1.1.100). Catalysed by 3-oxoacyl-[acyl-carrier protein] reductase: fabG.
Step 11: (3R)-3-Hydroxyoctanoyl-[acyl-carrier protein] <=> trans-Oct-2-enoyl-[acp]. (3R)-3-Hydroxyoctanoyl-[acyl-carrier protein] <=> trans-Oct-2-enoyl-[acp] + H2O (R04537, EC 4.2.1.59). Catalysed by 3-hydroxyacyl-[acyl-carrier-protein] dehydratase: fabZ.
Step 12: trans-Oct-2-enoyl-[acp] <=> Octanoyl-[acp]. Octanoyl-[acp] + NAD+ <=> trans-Oct-2-enoyl-[acp] + NADH + H+ (R04958, EC 1.3.1.9). Catalysed by enoyl-[acyl-carrier protein] reductase II: fabK.
Step 13: Octanoyl-[acp] + Malonyl-[acyl-carrier protein] => 3-Oxodecanoyl-[acp]. Octanoyl-[acp] + Malonyl-[acyl-carrier protein] <=> 3-Oxodecanoyl-[acp] + CO2 + Acyl-carrier protein (R04960, EC 2.3.1.179). Catalysed by 3-oxoacyl-[acyl-carrier-protein] synthase II: fabF.
Step 14: 3-Oxodecanoyl-[acp] <=> (3R)-3-Hydroxydecanoyl-[acyl-carrier protein]. (3R)-3-Hydroxydecanoyl-[acyl-carrier protein] + NADP+ <=> 3-Oxodecanoyl-[acp] + NADPH (R04534, EC 1.1.1.100). Catalysed by 3-oxoacyl-[acyl-carrier protein] reductase: fabG.
Step 15: (3R)-3-Hydroxydecanoyl-[acyl-carrier protein] <=> trans-Dec-2-enoyl-[acp]. (3R)-3-Hydroxydecanoyl-[acyl-carrier protein] <=> trans-Dec-2-enoyl-[acp] + H2O (R04535, EC 4.2.1.59). Catalysed by 3-hydroxyacyl-[acyl-carrier-protein] dehydratase: fabZ.
Step 16: trans-Dec-2-enoyl-[acp] <=> Decanoyl-[acp]. Decanoyl-[acp] + NAD+ <=> trans-Dec-2-enoyl-[acp] + NADH + H+ (R04961, EC 1.3.1.9). Catalysed by enoyl-[acyl-carrier protein] reductase II: fabK.
Step 17: Decanoyl-[acp] + Malonyl-[acyl-carrier protein] => 3-Oxododecanoyl-[acp]. Decanoyl-[acp] + Malonyl-[acyl-carrier protein] <=> 3-Oxododecanoyl-[acp] + CO2 + Acyl-carrier protein (R04963, EC 2.3.1.179). Catalysed by 3-oxoacyl-[acyl-carrier-protein] synthase II: fabF.
Step 18: 3-Oxododecanoyl-[acp] <=> (3R)-3-Hydroxydodecanoyl-[acyl-carrier protein]. (3R)-3-Hydroxydodecanoyl-[acyl-carrier protein] + NADP+ <=> 3-Oxododecanoyl-[acp] + NADPH + H+ (R04964, EC 1.1.1.100). Catalysed by 3-oxoacyl-[acyl-carrier protein] reductase: fabG.
Step 19: (3R)-3-Hydroxydodecanoyl-[acyl-carrier protein] <=> trans-Dodec-2-enoyl-[acp]. (3R)-3-Hydroxydodecanoyl-[acyl-carrier protein] <=> trans-Dodec-2-enoyl-[acp] + H2O (R04965, EC 4.2.1.59). Catalysed by 3-hydroxyacyl-[acyl-carrier-protein] dehydratase: fabZ.
Step 20: trans-Dodec-2-enoyl-[acp] <=> Dodecanoyl-[acyl-carrier protein]. Dodecanoyl-[acyl-carrier protein] + NAD+ <=> trans-Dodec-2-enoyl-[acp] + NADH + H+ (R04724, EC 1.3.1.9). Catalysed by enoyl-[acyl-carrier protein] reductase II: fabK.
Step 21: Dodecanoyl-[acyl-carrier protein] + Malonyl-[acyl-carrier protein] => 3-Oxotetradecanoyl-[acp]. Dodecanoyl-[acyl-carrier protein] + Malonyl-[acyl-carrier protein] <=> 3-Oxotetradecanoyl-[acp] + CO2 + Acyl-carrier protein (R04726, EC 2.3.1.179). Catalysed by 3-oxoacyl-[acyl-carrier-protein] synthase II: fabF.
Step 22: 3-Oxotetradecanoyl-[acp] <=> (3R)-3-Hydroxytetradecanoyl-[acyl-carrier protein]. (3R)-3-Hydroxytetradecanoyl-[acyl-carrier protein] + NADP+ <=> 3-Oxotetradecanoyl-[acp] + NADPH + H+ (R04566, EC 1.1.1.100). Catalysed by 3-oxoacyl-[acyl-carrier protein] reductase: fabG.
Step 23: (3R)-3-Hydroxytetradecanoyl-[acyl-carrier protein] <=> trans-Tetradec-2-enoyl-[acp]. (3R)-3-Hydroxytetradecanoyl-[acyl-carrier protein] <=> trans-Tetradec-2-enoyl-[acp] + H2O (R04568, EC 4.2.1.59). Catalysed by 3-hydroxyacyl-[acyl-carrier-protein] dehydratase: fabZ.
Step 24: trans-Tetradec-2-enoyl-[acp] <=> Tetradecanoyl-[acp]. Tetradecanoyl-[acp] + NAD+ <=> trans-Tetradec-2-enoyl-[acp] + NADH + H+ (R04966, EC 1.3.1.9). Catalysed by enoyl-[acyl-carrier protein] reductase II: fabK.
Step 25: Tetradecanoyl-[acp] + Malonyl-[acyl-carrier protein] => 3-Oxohexadecanoyl-[acp]. Tetradecanoyl-[acp] + Malonyl-[acyl-carrier protein] <=> 3-Oxohexadecanoyl-[acp] + CO2 + Acyl-carrier protein (R04968, EC 2.3.1.179). Catalysed by 3-oxoacyl-[acyl-carrier-protein] synthase II: fabF.
Step 26: 3-Oxohexadecanoyl-[acp] <=> (3R)-3-Hydroxypalmitoyl-[acyl-carrier protein]. (3R)-3-Hydroxypalmitoyl-[acyl-carrier protein] + NADP+ <=> 3-Oxohexadecanoyl-[acp] + NADPH + H+ (R04543, EC 1.1.1.100). Catalysed by 3-oxoacyl-[acyl-carrier protein] reductase: fabG.
Step 27: (3R)-3-Hydroxypalmitoyl-[acyl-carrier protein] <=> trans-Hexadec-2-enoyl-[acp]. (3R)-3-Hydroxypalmitoyl-[acyl-carrier protein] <=> trans-Hexadec-2-enoyl-[acp] + H2O (R04544, EC 4.2.1.59). Catalysed by 3-hydroxyacyl-[acyl-carrier-protein] dehydratase: fabZ.
Step 28: trans-Hexadec-2-enoyl-[acp] <=> Hexadecanoyl-[acp]. Hexadecanoyl-[acp] + NAD+ <=> trans-Hexadec-2-enoyl-[acp] + NADH + H+ (R04969, EC 1.3.1.9). Catalysed by enoyl-[acyl-carrier protein] reductase II: fabK.

[Fatty acid biosynthesis, initiation (module M00082, complete in this genome)]
Step 1: Acetyl-CoA <=> Malonyl-CoA. ATP + Acetyl-CoA + HCO3- <=> ADP + Orthophosphate + Malonyl-CoA (R00742, EC 6.4.1.2). Catalysed by acetyl-CoA carboxylase, biotin carboxylase subunit: accC (P4S50_08630); acetyl-CoA carboxylase carboxyl transferase subunit alpha: P4S50_08620; acetyl-CoA carboxylase carboxyl transferase subunit beta: accD (P4S50_08625); acetyl-CoA carboxylase biotin carboxyl carrier protein: accB (P4S50_08635).
Step 2: Malonyl-CoA => Malonyl-[acyl-carrier protein]. Malonyl-CoA + Acyl-carrier protein <=> CoA + Malonyl-[acyl-carrier protein] (R01626, EC 2.3.1.39). Catalysed by [acyl-carrier-protein] S-malonyltransferase: fabD (P4S50_11795).
Step 3: From the substrate of step 1: Acetyl-CoA => Acetyl-[acyl-carrier protein]. Reaction R01624. No gene is listed for this step.
Step 4: Acetyl-[acyl-carrier protein] + Malonyl-[acyl-carrier protein] => Acetoacetyl-[acp]. Reaction R04355 (fabF), as in step 1 of module M00083.
Alternative to steps 3-4: Acetyl-CoA + Malonyl-[acyl-carrier protein] => Acetoacetyl-[acp]. Acetyl-CoA + Malonyl-[acyl-carrier protein] <=> Acetoacetyl-[acp] + CoA + CO2 (R10707, EC 2.3.1.180). Catalysed by 3-oxoacyl-[acyl-carrier-protein] synthase III: P4S50_11805.

[Further reactions]
Acyl-[acyl-carrier protein] + Malonyl-[acyl-carrier protein] => 3-Oxoacyl-[acyl-carrier protein]. Acyl-[acyl-carrier protein] + Malonyl-[acyl-carrier protein] <=> 3-Oxoacyl-[acyl-carrier protein] + CO2 + Acyl-carrier protein (R02768, EC 2.3.1.179). Catalysed by 3-oxoacyl-[acyl-carrier-protein] synthase II: fabF.
3-Oxoacyl-[acyl-carrier protein] <=> (3R)-3-Hydroxyacyl-[acyl-carrier protein]. (3R)-3-Hydroxyacyl-[acyl-carrier protein] + NADP+ <=> 3-Oxoacyl-[acyl-carrier protein] + NADPH + H+ (R02767, EC 1.1.1.100). Catalysed by 3-oxoacyl-[acyl-carrier protein] reductase: fabG.
(3R)-3-Hydroxyacyl-[acyl-carrier protein] <=> trans-2,3-Dehydroacyl-[acyl-carrier protein]. (3R)-3-Hydroxyacyl-[acyl-carrier protein] <=> trans-2,3-Dehydroacyl-[acyl-carrier protein] + H2O (R10208, EC 4.2.1.59). Catalysed by 3-hydroxyacyl-[acyl-carrier-protein] dehydratase: fabZ.
trans-2,3-Dehydroacyl-[acyl-carrier protein] <=> Acyl-[acyl-carrier protein]. Acyl-[acyl-carrier protein] + NAD+ <=> trans-2,3-Dehydroacyl-[acyl-carrier protein] + NADH + H+ (R01403, EC 1.3.1.9). Catalysed by enoyl-[acyl-carrier protein] reductase II: fabK.
Hexadecanoyl-[acp] + Malonyl-[acyl-carrier protein] => 3-Oxostearoyl-[acp]. Hexadecanoyl-[acp] + Malonyl-[acyl-carrier protein] <=> 3-Oxostearoyl-[acp] + Acyl-carrier protein + CO2 (R07762, EC 2.3.1.179). Catalysed by 3-oxoacyl-[acyl-carrier-protein] synthase II: fabF.
3-Oxostearoyl-[acp] <=> (3R)-3-Hydroxyoctadecanoyl-[acyl-carrier protein]. 3-Oxostearoyl-[acp] + NADPH + H+ <=> (3R)-3-Hydroxyoctadecanoyl-[acyl-carrier protein] + NADP+ (R07763, EC 1.1.1.100). Catalysed by 3-oxoacyl-[acyl-carrier protein] reductase: fabG.
(3R)-3-Hydroxyoctadecanoyl-[acyl-carrier protein] <=> (2E)-Octadecenoyl-[acp]. (3R)-3-Hydroxyoctadecanoyl-[acyl-carrier protein] <=> (2E)-Octadecenoyl-[acp] + H2O (R07764, EC 2.3.1.-, 4.2.1.-). Catalysed by 3-hydroxyacyl-[acyl-carrier-protein] dehydratase: fabZ.
(2E)-Octadecenoyl-[acp] <=> Octadecanoyl-[acyl-carrier protein]. (2E)-Octadecenoyl-[acp] + NADH + H+ <=> Octadecanoyl-[acyl-carrier protein] + NAD+ (R07765, EC 1.3.1.9). Catalysed by enoyl-[acyl-carrier protein] reductase II: fabK.

[Other genes on the map]
acpP (P4S50_04585): acyl carrier protein [K02078]
acpP (P4S50_11785): acyl carrier protein [K02078]

[Modules complete in this genome]
Fatty acid biosynthesis, initiation (M00082)
Fatty acid biosynthesis, elongation (M00083)
